External stimuli response > virus > virus movement > plasmodesmal protein (PDLP)
Trifolium pratense, MapMan bin assignment (PLAZA 5.0)

Identifier: 26.11.1.1
Parent bin: External stimuli response > virus > virus movement

Genes assigned to this bin (7):
- TPR.G39109
- TPR.G26611
- TPR.G28842
- TPR.G23978
- TPR.G32704
- TPR.G31886
- TPR.G8274
